Target: Zfp318
Organism: Rattus norvegicus (translated from human by orthology)
Identifier: F1M0H0

Regulation collected from pathway and interaction resources:
- A6J4J4 acts on Zfp318 [SPIKE; PMID 17525332]
- A6KID6 activates Zfp318 [SIGNOR; PMID 16469430]
- Atr acts on Zfp318 [SPIKE; PMID 18077418]
- Foxp3 regulates transcription of Zfp318 [HTRIdb; PMID 20554955]